Organism: Cyanoderma ruficeps. Proteins placed by automatic annotation (unreviewed entries).

Member: N-acylneuraminate cytidylyltransferase (EC 2.7.7.43). Genes: ENSCRFG00000014115.1 (A0A8C3RAZ5)
  an N-acylneuraminate + CTP = a CMP-N-acyl-beta-neuraminate + diphosphate [RHEA:11344]

Pathway: N-acetylneuraminate metabolism (amino-sugar metabolism) in Cyanoderma ruficeps.
